Anaplerotic Reactions in Neisseria weaveri NCTC13585
Subsystem of EMBL GEMs Neisseria weaveri NCTC13585, a genome-scale metabolic model of Neisseria weaveri NCTC13585. It holds 6 reactions and 7 genes.
The model file names no subsystems; reactions are grouped by the subsystem or pathway that their identifiers have in BiGG, VMH, KEGG or MetaCyc, so a group may be only a fragment of its pathway.

1. Isocitrate lyase, EC 4.1.3.1
   Isocitrate → Glyoxylate + Succinate  (cytosol)
   Genes: WP_064130785.1

2. Malate synthase, EC 2.3.3.9
   Acetyl-CoA + Glyoxylate + H2O → CoA + H+ + L-Malate  (cytosol)
   Genes: WP_064131019.1

3. Malic enzyme (NADP), EC 1.1.1.40
   L-Malate + NADP+ → CO2 + NADPH + Pyruvate  (cytosol)
   Genes: WP_064130354.1

4. Inorganic diphosphatase, EC 3.6.1.1
   H2O + Diphosphate → H+ + 2 Phosphate  (cytosol)
   Genes: WP_004283568.1 or WP_004283618.1 or WP_004283657.1

5. Inorganic triphosphatase, EC 3.6.1.25
   H2O + Inorganic triphosphate → H+ + Phosphate + Diphosphate  (cytosol)
   Genes: WP_004283568.1 or WP_004283657.1

6. Phosphoenolpyruvate carboxylase, EC 4.1.1.31
   CO2 + H2O + Phosphoenolpyruvate → H+ + Oxaloacetate + Phosphate  (cytosol)
   Genes: WP_082888013.1